# Sulfoquinovose metabolism - Desulfosarcina variabilis
KEGG pathway dvr00566
Organism: Desulfosarcina variabilis (Prokaryotes > Bacteria > Thermodesulfobacteriota > Desulfosarcina)
Projected from a reference pathway through KEGG orthologs, so not all of it need apply to this organism.
Only part of this genome's gene assignments is listed here.

[Reactions]
(2R)-3-Sulfolactate <=> 3-Sulfopyruvate. (2R)-3-Sulfolactate + NAD+ <=> 3-Sulfopyruvate + NADH + H+ (R07136, EC 1.1.1.37). Catalysed by malate dehydrogenase: Dvar_53490.
